Organism: Streptomyces curacoi. Proteins placed by automatic annotation (unreviewed entries).

Sub-pathway: D-glyceraldehyde 3-phosphate and glycerone phosphate from D-glucose
Step 2 of 4: glucose-6-phosphate isomerase (EC 5.3.1.9). Genes: pgi (AQI70_11920, A0A117PEI7), pgi (AQI70_00955, A0A124H7Y2)
  alpha-D-glucose 6-phosphate = beta-D-fructose 6-phosphate [RHEA:11816]
Step 3 of 4: diphosphate--fructose-6-phosphate 1-phosphotransferase (EC 2.7.1.90). Genes: pfp (AQI70_21065, A0A117P554), pfp (AQI70_02085, A0A117PM46)
  beta-D-fructose 6-phosphate + diphosphate = beta-D-fructose 1,6-bisphosphate + phosphate + H(+) [RHEA:13613]
Step 3 of 4: 6-phosphofructokinase (EC 2.7.1.11). Genes: pfkA (AQI70_29785, A0A117P0V6), pfkA (AQI70_30565, A0A124GWK3)
  beta-D-fructose 6-phosphate + ATP = beta-D-fructose 1,6-bisphosphate + ADP + H(+) [RHEA:16109]
Step 4 of 4: fructose-bisphosphate aldolase (EC 4.1.2.13). Genes: AQI70_08655 (A0A117PH37)
  beta-D-fructose 1,6-bisphosphate = D-glyceraldehyde 3-phosphate + dihydroxyacetone phosphate [RHEA:14729]

Sub-pathway: D-glyceraldehyde 3-phosphate from glycerone phosphate
Step 1 of 1: triose-phosphate isomerase (EC 5.3.1.1). Genes: tpiA (AQI70_00975, A0A124H7Y3)
  D-glyceraldehyde 3-phosphate = dihydroxyacetone phosphate [RHEA:18585]

Sub-pathway: pyruvate from D-glyceraldehyde 3-phosphate
Step 2 of 5: phosphoglycerate kinase (EC 2.7.2.3). Genes: pgk (AQI70_00980, A0A117PLT0)
  (2R)-3-phosphoglycerate + ATP = (2R)-3-phospho-glyceroyl phosphate + ADP [RHEA:14801]
Step 3 of 5: phosphoglycerate mutase (2,3-diphosphoglycerate-dependent) (EC 5.4.2.11); phosphoglycerate mutase (2,3-diphosphoglycerate-independent) (EC 5.4.2.12). Genes: gpmA (AQI70_23515, A0A117P396)
  (2R)-2-phosphoglycerate = (2R)-3-phosphoglycerate [RHEA:15901]
Step 4 of 5: phosphopyruvate hydratase (EC 4.2.1.11). Genes: eno (AQI70_25500, A0A117P2X7)
  (2R)-2-phosphoglycerate = phosphoenolpyruvate + H2O [RHEA:10164]
Step 5 of 5: pyruvate kinase (EC 2.7.1.40). Genes: AQI70_01430 (A0A117PLV9), AQI70_29770 (A0A124GXH1)
  pyruvate + ATP = phosphoenolpyruvate + ADP + H(+) [RHEA:18157]

Pathway: glycolysis (carbohydrate degradation) in Streptomyces curacoi.
